Path2Models BMID000000141965: Phenylalanine, tyrosine and tryptophan biosynthesis
Organism: Acidiphilium cryptum (strain JF-5)
31 reactions and 31 genes.
The model assigns no subsystems; reactions are grouped by the KEGG pathway of their KEGG reaction, so a group may be only a fragment of its pathway. Arrows are two-way because the pipeline did not curate directions.

1. L-serine hydro-lyase [adding 1-C-(indol-3-yl)glycerol 3-phosphate; L-tryptophan and glyceraldehyde-3-phosphate-forming], EC 4.2.1.20
   H2O + D-glyceraldehyde 3-phosphate + L-tryptophan zwitterion ⇌ L-serine + (1S,2R)-1-C-(indol-3-yl)glycerol 3-phosphate(2-)  (intracellular)
   Genes: Acry_1328 or Acry_1329 or MetaCyc_GHET_1347_MONOMER or MetaCyc_GHET_1348_MONOMER

2. (1S,2R)-1-C-(indol-3-yl)glycerol 3-phosphate D-glyceraldehyde-3-phosphate-lyase, EC 4.1.2.8, 4.2.1.20
   indole + D-glyceraldehyde 3-phosphate ⇌ (1S,2R)-1-C-(indol-3-yl)glycerol 3-phosphate(2-)  (intracellular)
   Genes: Acry_1329 or MetaCyc_GHET_1347_MONOMER or MetaCyc_GHET_1348_MONOMER

3. 1-(2-Carboxyphenylamino)-1-deoxy-D-ribulose-5-phosphate carboxy-lyase(cyclizing), EC 4.1.1.48
   H(+) + 1-(2-carboxylatophenylamino)-1-deoxy-D-ribulose 5-phosphate(3-) ⇌ CO(2) + H2O + (1S,2R)-1-C-(indol-3-yl)glycerol 3-phosphate(2-)  (intracellular)
   Genes: Acry_1232 or MetaCyc_GHET_1249_MONOMER

4. prephenate hydro-lyase (decarboxylating; phenylpyruvate-forming), EC 1.3.1.12, 4.2.1.51, 4.2.1.91
   H(+) + prephenate ⇌ CO(2) + H2O + keto-phenylpyruvate  (intracellular)
   Genes: Acry_0642 or MetaCyc_GHET_650_MONOMER

5. L-arogenate hydro-lyase (decarboxylating; L-phenylalanine-forming), EC 4.2.1.51, 4.2.1.91
   H(+) + L-arogenate(1-) ⇌ CO(2) + H2O + L-phenylalanine  (intracellular)
   Genes: Acry_0642

6. Prephenate:NAD+ oxidoreductase(decarboxylating), EC 1.3.1.12, 1.3.1.43, 1.3.1.52
   prephenate + NAD(+) ⇌ NADH(2-) + CO(2) + 3-(4-hydroxyphenyl)pyruvate  (intracellular)
   Genes: Acry_0440 or MetaCyc_GHET_447_MONOMER

7. L-tyrosine:2-oxoglutarate aminotransferase, EC 2.6.1.1, 2.6.1.5, 2.6.1.57, 2.6.1.9
   2-oxoglutarate + L-tyrosine zwitterion ⇌ 3-(4-hydroxyphenyl)pyruvate + L-glutamate  (intracellular)
   Genes: Acry_0740 or Acry_0439

8. Prephenate:NADP+ oxidoreductase(decarboxylating), EC 1.3.1.13, 1.3.1.43
   CO(2) + 3-(4-hydroxyphenyl)pyruvate + NADPH ⇌ NADP(+) + prephenate  (intracellular)
   Genes: Acry_0440

9. Shikimate:NADP+ 3-oxidoreductase, EC 1.1.1.25, 1.1.1.282
   H(+) + NADPH + 3-Dehydroshikimate ⇌ NADP(+) + shikimate  (intracellular)
   Genes: Acry_2761 or MetaCyc_GHET_2811_MONOMER

10. L-arogenate:NADP+ oxidoreductase, EC 1.3.1.43, 1.3.1.78, 1.3.1.79
   CO(2) + NADPH + L-tyrosine zwitterion ⇌ NADP(+) + L-arogenate(1-)  (intracellular)
   Genes: Acry_0440

11. L-arogenate:NAD+ oxidoreductase, EC 1.3.1.43, 1.3.1.79
   NADH(2-) + CO(2) + L-tyrosine zwitterion ⇌ L-arogenate(1-) + NAD(+)  (intracellular)
   Genes: Acry_0440

12. L-phenylalanine:NAD+ oxidoreductase (deaminating), EC 1.4.1.20, 1.4.1.9
   H2O + NAD(+) + L-phenylalanine ⇌ H(+) + NADH(2-) + NH4(+) + keto-phenylpyruvate  (intracellular)
   Genes: Acry_0439 or Acry_0740

13. shikimate:NAD+ 3-oxidoreductase, EC 1.1.1.-, 1.1.1.25, 1.1.1.282
   H(+) + NADH(2-) + 3-Dehydroshikimate ⇌ shikimate + NAD(+)  (intracellular)
   Genes: Acry_2761

14. ATP:shikimate 3-phosphotransferase, EC 2.7.1.71
   H(+) + 3-phosphoshikimate + ADP ⇌ ATP + shikimate  (intracellular)
   Genes: Acry_1467 or MetaCyc_GHET_1486_MONOMER

15. Shikimate:pyrroloquinoline-quinone 3-oxidoreductase, EC 1.1.5.8, 1.1.99.25
   3-Dehydroshikimate + pyrroloquinoline quinol(3-) ⇌ pyrroloquinoline quinone + shikimate  (intracellular)
   Genes: Acry_2761

16. chorismate pyruvate-lyase (amino-accepting; anthranilate-forming), EC 4.1.3.27
   H(+) + anthranilate + H2O + pyruvate ⇌ NH4(+) + chorismate(2-)  (intracellular)
   Genes: Acry_1233 or Acry_1234

17. 5-O-(1-Carboxyvinyl)-3-phosphoshikimate phosphate-lyase (chorismate-forming), EC 4.2.3.5
   chorismate(2-) + phosphate ⇌ 5-O-(1-carboxylatovinyl)-3-phosphonatoshikimate  (intracellular)
   Genes: Acry_1320 or MetaCyc_GHET_1339_MONOMER

18. Phosphoenolpyruvate:3-phosphoshikimate 5-O-(1-carboxyvinyl)-transferase, EC 2.5.1.19
   3-phosphoshikimate + phosphoenolpyruvate ⇌ 5-O-(1-carboxylatovinyl)-3-phosphonatoshikimate + phosphate  (intracellular)
   Genes: Acry_0031 or MetaCyc_GHET_31_MONOMER

19. Chorismate pyruvate-lyase (amino-accepting), EC 4.1.3.27
   H(+) + anthranilate + pyruvate + L-glutamate ⇌ chorismate(2-) + L-glutamine zwitterion  (intracellular)
   Genes: Acry_1233 or Acry_1234 or MetaCyc_GHET_1251_MONOMER

20. Chorismate pyruvatemutase, EC 5.4.99.5
   chorismate(2-) ⇌ prephenate  (intracellular)
   Genes: MetaCyc_GHET_445_MONOMER

21. L-Phenylalanine:oxygen oxidoreductase (deaminating), EC 1.4.3.2
   H2O + dioxygen + L-phenylalanine ⇌ NH4(+) + keto-phenylpyruvate + hydrogen peroxide  (intracellular)
   Genes: Acry_0439 or Acry_0740

22. L-Tyrosine:oxygen oxidoreductase (deaminating), EC 1.4.3.2
   H(+) + H2O + dioxygen + L-tyrosine zwitterion ⇌ H(+) + NH4(+) + 3-(4-hydroxyphenyl)pyruvate + hydrogen peroxide  (intracellular)
   Genes: Acry_0439 or Acry_0740

23. L-tyrosine:pyruvate aminotransferase, EC 2.6.1.58
   pyruvate + L-tyrosine zwitterion ⇌ 3-(4-hydroxyphenyl)pyruvate + L-alanine zwitterion  (intracellular)
   Genes: Acry_0439 or Acry_0740

24. L-phenylalanine:pyruvate aminotransferase, EC 2.6.1.58
   pyruvate + L-phenylalanine ⇌ keto-phenylpyruvate + L-alanine zwitterion  (intracellular)
   Genes: Acry_0439 or Acry_0740

25. L-Phenylalanine:2-oxoglutarate aminotransferase, EC 2.6.1.1, 2.6.1.24, 2.6.1.42, 2.6.1.5, 2.6.1.57, 2.6.1.58, 2.6.1.60, 2.6.1.7, 2.6.1.9
   2-oxoglutarate + L-phenylalanine ⇌ keto-phenylpyruvate + L-glutamate  (intracellular)
   Genes: Acry_0439 or Acry_0740

26. L-serine hydro-lyase (adding indole; L-tryptophan-forming), EC 4.2.1.122, 4.2.1.20
   H2O + L-tryptophan zwitterion ⇌ indole + L-serine  (intracellular)
   Genes: Acry_1328 or Acry_1329 or MetaCyc_GHET_1347_MONOMER or MetaCyc_GHET_1348_MONOMER

27. Phosphoenolpyruvate:D-erythrose-4-phosphate C-(1-carboxyvinyl)transferase (phosphate hydrolysing, 2-carboxy-2-oxoethyl-forming), EC 2.5.1.54, 4.1.2.15
   H2O + D-erythrose 4-phosphate(2-) + phosphoenolpyruvate ⇌ 7-phospho-2-dehydro-3-deoxy-D-arabino-heptonate + phosphate  (intracellular)
   Genes: Acry_1982 or MetaCyc_GHET_2016_MONOMER

28. 2-Dehydro-3-deoxy-D-arabino-heptonate 7-phosphate phosphate-lyase (cyclyzing), EC 4.2.3.4, 4.6.1.3
   (-)-3-dehydroquinate + phosphate ⇌ 7-phospho-2-dehydro-3-deoxy-D-arabino-heptonate  (intracellular)
   Genes: Acry_1467 or MetaCyc_GHET_1486_MONOMER

29. N-(5-Phospho-D-ribosyl)anthranilate:pyrophosphate phosphoribosyl-transferase, EC 2.4.2.18
   anthranilate + 5-phosphoribosyl diphosphate ⇌ diphosphate(3-) + N-(5-phosphonato-beta-D-ribosyl)anthranilate  (intracellular)
   Genes: Acry_1233 or MetaCyc_GHET_1250_MONOMER

30. N-(5-Phospho-beta-D-ribosyl)anthranilate ketol-isomerase, EC 5.3.1.24
   N-(5-phosphonato-beta-D-ribosyl)anthranilate ⇌ 1-(2-carboxylatophenylamino)-1-deoxy-D-ribulose 5-phosphate(3-)  (intracellular)
   Genes: Acry_1722 or MetaCyc_GHET_1749_MONOMER

31. 3-Dehydroquinate hydro-lyase, EC 4.2.1.10
   H2O + 3-Dehydroshikimate ⇌ (-)-3-dehydroquinate  (intracellular)
   Genes: Acry_2377 or MetaCyc_GHET_2423_MONOMER

Genes: Acry_1328, Acry_1329, MetaCyc_GHET_1347_MONOMER, MetaCyc_GHET_1348_MONOMER, Acry_0740, Acry_0439, Acry_1982, MetaCyc_GHET_2016_MONOMER, Acry_1320, MetaCyc_GHET_1339_MONOMER, Acry_1232, MetaCyc_GHET_1249_MONOMER, Acry_1722, MetaCyc_GHET_1749_MONOMER, Acry_1233, MetaCyc_GHET_1250_MONOMER, Acry_1234, MetaCyc_GHET_1251_MONOMER, Acry_0642, MetaCyc_GHET_650_MONOMER, Acry_0440, MetaCyc_GHET_447_MONOMER, Acry_0031, MetaCyc_GHET_31_MONOMER, Acry_1467, MetaCyc_GHET_1486_MONOMER, Acry_2761, MetaCyc_GHET_2811_MONOMER, Acry_2377, MetaCyc_GHET_2423_MONOMER, MetaCyc_GHET_445_MONOMER